Tyrosine metabolism - Streptomyces bungoensis E-12
KEGG pathway sbun00350
Organism: Streptomyces bungoensis E-12
Derived from the reference map by orthology, which does not show that the pathway is active here.
Only part of this genome's gene assignments is listed here.
Class: Metabolism > Amino acid metabolism

## Reactions
  L-Tyrosine <=> 3-(4-Hydroxyphenyl)pyruvate. L-Tyrosine + 2-Oxoglutarate <=> 3-(4-Hydroxyphenyl)pyruvate + L-Glutamate (R00734, EC 2.6.1.9). Catalysed by histidinol-phosphate aminotransferase: hisC_1 (ACETH9_07540), cobC (ACETH9_16510), ACETH9_18530, hisC_2 (ACETH9_34960).
  4-Fumarylacetoacetate => Acetoacetate + Fumarate. Acetoacetate + Fumarate <=> 4-Fumarylacetoacetate + H2O (R01364, EC 3.7.1.2). Catalysed by fumarylacetoacetase: fahA (ACETH9_41540).
  3,4-Dihydroxyphenylethyleneglycol <=> 3,4-Dihydroxymandelaldehyde. 3,4-Dihydroxyphenylethyleneglycol + NAD+ <=> 3,4-Dihydroxymandelaldehyde + NADH + H+ (R04880, EC 1.1.1.1). Catalysed by acetaldehyde dehydrogenase / alcohol dehydrogenase: adhE (ACETH9_09310).
